Organism: Streptomyces typhae. Proteins placed by automatic annotation (unreviewed entries).

Sub-pathway: CoA from (R)-pantothenate
Step 1 of 5: pantothenate kinase (EC 2.7.1.33). Genes: coaA (GPA10_02650, A0A6L6WNY4), coaX (GPA10_18770, A0A6L6WZ01)
  (R)-pantothenate + ATP = (R)-4'-phosphopantothenate + ADP + H(+) [RHEA:16373]
Step 3 of 5: phosphopantothenoylcysteine decarboxylase (EC 4.1.1.36); phosphopantothenate--cysteine ligase (CTP) (EC 6.3.2.5). Genes: coaBC (GPA10_22650, A0A6L6X189)
  N-[(R)-4-phosphopantothenoyl]-L-cysteine + H(+) = (R)-4'-phosphopantetheine + CO2 [RHEA:16793]
  (R)-4'-phosphopantothenate + L-cysteine + CTP = N-[(R)-4-phosphopantothenoyl]-L-cysteine + CMP + diphosphate + H(+) [RHEA:19397]
Step 4 of 5: pantetheine-phosphate adenylyltransferase (EC 2.7.7.3). Genes: coaD (GPA10_35685, A0A6L6X7W4)
  (R)-4'-phosphopantetheine + ATP + H(+) = 3'-dephospho-CoA + diphosphate [RHEA:19801]
Step 5 of 5: dephospho-CoA kinase (EC 2.7.1.24). Genes: coaE (GPA10_20060, A0A6L6WZQ5)
  3'-dephospho-CoA + ATP = ADP + CoA + H(+) [RHEA:18245]

Pathway: coenzyme A biosynthesis (cofactor biosynthesis) in Streptomyces typhae.
